EMBL GEMs Halomonas daqiaonensis CGMCC 1 9150: Aromatic Acid Breakdown
Organism: Halomonas daqiaonensis CGMCC 1 9150
3 reactions and 3 genes.
The model file names no subsystems; reactions are grouped by the subsystem or pathway that their identifiers have in BiGG, VMH, KEGG or MetaCyc, so a group may be only a fragment of its pathway.

1. HPA permease
   H+ [periplasm] + 3 Hydroxyphenylacetic acid [periplasm] -> H+ [cytosol] + 3 Hydroxyphenylacetic acid [cytosol]
   Genes: WP_089714696.1

2. HPA monooxygenase, EC 1.14.14.9
   H+ + NADH + O2 + 3 Hydroxyphenylacetic acid -> H2O + NAD+ + 3-4-Dihydroxyphenylacetate  (cytosol)

3. Phenylacetic acid transport via outer membrane porin
   Phenylacetic acid [extracellular space] <-> Phenylacetic acid [periplasm]
   Genes: WP_089711871.1 or WP_089711919.1

Genes: WP_089714696.1, WP_089711871.1, WP_089711919.1